beta-Alanine metabolism - Caldivirga maquilingensis
KEGG pathway cma00410
Organism: Caldivirga maquilingensis (Prokaryotes > Archaea > Thermoproteota > Caldivirga)
Genes are placed on KEGG's reference pathway by orthology. The organism may not use every step.
Class: Metabolism > Metabolism of other amino acids

[Reactions]
* beta-Alanine <=> 3-Oxopropanoate. beta-Alanine + 2-Oxoglutarate <=> 3-Oxopropanoate + L-Glutamate (R00908, EC 2.6.1.19). Catalysed by 4-aminobutyrate aminotransferase: Cmaq_0687.
* beta-Alanine => D-4'-Phosphopantothenate. ATP + (R)-4-Phosphopantoate + beta-Alanine <=> AMP + Diphosphate + D-4'-Phosphopantothenate (R09379, EC 6.3.2.36). Catalysed by 4-phosphopantoate---beta-alanine ligase: Cmaq_1781.
